superpathway of adenosine nucleotides de novo biosynthesis I

Organism: Thellungiella parvula
Source: TparvulaCyc enzyme list, placed on PMN pathways by enzyme name (computationally predicted pathway/genome database)

Steps:
[adenosine ribonucleotides de novo biosynthesis]
1. L-aspartate + IMP + GTP => adenylosuccinate + phosphate + GDP + 2 H+ (EC 6.3.4.4; ADENYLOSUCCINATE-SYNTHASE-RXN)
   enzyme: adenylosuccinate synthetase, encoded by TP5G05000
2. adenylosuccinate => AMP + fumarate (EC 4.3.2.2; AMPSYN-RXN)
   enzyme: adenylosuccinate lyase, encoded by TP7G15590
3. ATP + AMP <=> 2 ADP (EC 2.7.4.3; ADENYL-KIN-RXN)
   enzyme: adenylate kinase, encoded by TP6G21950, TP4G19570, TP4G21580, TP7G07210, TP7G07220, TP1G09720, TP2G07280, TP2G18340, TP2G26490, TP_UN0015_014, TP_UN0018_009, TP3G00240, TP_UN0050_002, TP6G12520
[adenosine deoxyribonucleotides de novo biosynthesis I]
4. ADP + a reduced thioredoxin => dADP + an oxidized thioredoxin + H2O (EC 1.17.4.1; ADPREDUCT-RXN)
5. ATP + dADP => ADP + dATP (EC 2.7.4.6; DADPKIN-RXN)
   no enzyme is linked to this step in the database

Genes (16): TP5G05000, TP7G15590, TP6G21950, TP4G19570, TP4G21580, TP7G07210, TP7G07220, TP1G09720, TP2G07280, TP2G18340, TP2G26490, TP_UN0015_014, TP_UN0018_009, TP3G00240, TP_UN0050_002, TP6G12520

Identifier: PWY-7229
Pathway class: Purine Nucleotide De Novo Biosynthesis
Sub-pathways: adenosine ribonucleotides de novo biosynthesis
Linked pathways: L-aspartate -> L-aspartate biosynthesis; IMP -> Inosine-5'-phosphate Biosynthesis
Evidence in the reference record: computational

Summary (from the reference record of this pathway):
The first purine nucleotide that is synthesized de novo is IMP (IMP). IMP is converted to adenylo-succinate by the enzyme adenylosuccinate synthetase, and the latter is converted to the first adenosine nucleotide, AMP (AMP), by the action of adenylosuccinate lyase. AMP is phosphorylated to ADP and subsequently to ATP. While the first phosphorylation is catalyzed by the dedicated enzyme adenylate kinase, reactions that convert ADP to ATP are numerous and found in multiple pathways, including fueling pathways such as anaerobic respiration, TCA-aerobic respiration, fermentation, and glycolysis. However, a major source for this conversion is the ATP synthase complex, which is membrane bound and utilizes the proton gradient across membranes to phosphorylate ADP. This is the reaction depicted in this pathway. ADP can also be converted to the deoxy form dADP (dADP) by the enzyme nucleoside diphosphate reductase. Once formed, dADP can be phosphorylated into the DNA building block dATP by the broad substrate range enzyme nucleoside diphosphate kinase. In bacterial systems genetic studies indicate that the majority of de novo purine biosynthetic genes are unlinked but may act as a single unit of regulation controlled by the `purR' repressor protein [PMID 2404765].
